Glycogen biosynthesis in Sporothrix brasiliensis 5110

Class: Glycan biosynthesis. Proteins placed by automatic annotation (unreviewed entries).

Member: glycogen(starch) synthase (EC 2.4.1.11). Genes: SPBR_06669 (A0A0C2IM04)
  [(1->4)-alpha-D-glucosyl](n) + UDP-alpha-D-glucose = [(1->4)-alpha-D-glucosyl](n+1) + UDP + H(+) [RHEA:18549]
Other members. Genes: SPBR_03615 (A0A0C2J7L5)
